L-proline degradation into L-glutamate in Marinirhabdus gelatinilytica

Class: Amino-acid degradation. Proteins placed by automatic annotation (unreviewed entries).

Sub-pathway: L-glutamate from L-proline
Step 2 of 2: L-glutamate gamma-semialdehyde dehydrogenase (EC 1.2.1.88). Genes: C8D94_10521 (A0A370Q761)
  L-glutamate 5-semialdehyde + NAD(+) + H2O = L-glutamate + NADH + 2 H(+) [RHEA:30235]
